Organism: Durio zibethinus
Source: MapMan bin assignment (PLAZA 5.0)

Genes assigned to this bin (6):
Duzib268G1550, Duzib268G0962, Duzib068G1356, Duzib133G0171, Duzib268G1140, Duzib084G0352

MapMan bin: Protein biosynthesis > aminoacyl-tRNA synthetase activities > proline-tRNA ligase
Identifier: 17.2.17
Parent bin: Protein biosynthesis > aminoacyl-tRNA synthetase activities
